EMBL GEMs Photobacterium swingsii CAIM 1393: Nucleotide Salvage Pathway
Organism: Photobacterium swingsii CAIM 1393
120 reactions and 83 genes.
The model file names no subsystems; reactions are grouped by the subsystem or pathway that their identifiers have in BiGG, VMH, KEGG or MetaCyc, so a group may be only a fragment of its pathway.

1. Adenylate kinase, EC 2.7.4.3
   AMP + ATP ⇌ 2 ADP  (cytosol)
   Genes: adk [WP_048898686_1]

2. Adentylate kinase (GTP), EC 2.7.4.4
   AMP + GTP ⇌ ADP + GDP  (cytosol)
   Genes: adk [WP_048898686_1]

3. Adenylate cyclase, EC 4.6.1.1
   ATP → CAMP + Diphosphate  (cytosol)
   Genes: cyaB [WP_048898279_1] or WP_048899993.1

4. 3',5'-cyclic-nucleotide phosphodiesterase, EC 3.1.4.53
   CAMP + H2O → AMP + H+  (cytosol)
   Genes: cpdA [WP_048899466_1] or WP_048900548.1 or WP_084711772.1

5. Ap4A synthetase, EC 2.7.7
   2 ATP + H+ → P1,P4-Bis(5'-adenosyl) tetraphosphate + Diphosphate  (cytosol)
   Genes: lysS [WP_048897983_1]

6. Ap4A hydrolase, EC 3.6.1.41
   P1,P4-Bis(5'-adenosyl) tetraphosphate + H2O → 2 ADP + 2 H+  (cytosol)

7. ATP amine hydrolysis (spontaneous), EC 3.5.4.18
   ATP + H+ + H2O → ITP + Ammonium  (cytosol)
   Genes: none (spontaneous)

8. Adentylate kinase (ITP)
   AMP + ITP ⇌ ADP + IDP  (cytosol)
   Genes: adk [WP_048898686_1]

9. Nucleoside-triphosphatase (ITP), EC 3.6.1.5
   H2O + ITP → H+ + IDP + Phosphate  (cytosol)
   Genes: yjjX [WP_048898041_1] or rsgA [WP_048899886_1]

10. Nucleoside triphosphate pyrophosphorylase (itp), EC 3.6.1.8
   H2O + ITP → H+ + IMP + Diphosphate  (cytosol)
   Genes: OCU77_RS02435 [WP_048901008_1]

11. 5'-nucleotidase (IMP), EC 3.1.3.5
   H2O + IMP → Inosine + Phosphate  (cytosol)
   Genes: surE [WP_048900599_1] or ushA [WP_048900994_1]

12. Insosine kinase, EC 2.7.1.73
   ATP + Inosine → ADP + H+ + IMP  (cytosol)
   Genes: OCU77_RS05000 [WP_048898688_1]

13. Purine-nucleoside phosphorylase (Inosine), EC 2.4.2.15
   Inosine + Phosphate ⇌ Hypoxanthine + Alpha-D-Ribose 1-phosphate  (cytosol)
   Genes: deoD [WP_048898035_1]

14. Hypoxanthine dehydrogenase, EC 1.17.1.4
   H2O + Hypoxanthine + NAD+ → H+ + NADH + Xanthine  (cytosol)
   Genes: OCU77_RS18240 [WP_048897762_1] and OCU77_RS18250 [WP_048897764_1] and OCU77_RS18245 [WP_084711719_1]

15. Purine-nucleoside phosphorylase (Xanthosine), EC 2.4.2.1
   Phosphate + Xanthosine ⇌ Alpha-D-Ribose 1-phosphate + Xanthine  (cytosol)
   Genes: deoD [WP_048898035_1]

16. Purine-nucleoside phosphorylase (Adenosine), EC 2.4.2.1
   Adenosine + Phosphate ⇌ Adenine + Alpha-D-Ribose 1-phosphate  (cytosol)
   Genes: deoD [WP_048898035_1]

17. Adenine deaminase, EC 3.5.4.2
   Adenine + H+ + H2O → Hypoxanthine + Ammonium  (cytosol)
   Genes: OCU77_RS11420 [WP_048900769_1]

18. Hypoxanthine phosphoribosyltransferase (Hypoxanthine), EC 2.4.2.8
   Hypoxanthine + 5-Phospho-alpha-D-ribose 1-diphosphate → IMP + Diphosphate  (cytosol)
   Genes: gpt [WP_048898164_1] or hpt [WP_048899262_1]

19. Purine-nucleoside phosphorylase (Deoxyinosine), EC 2.4.2.4
   Deoxyinosine + Phosphate ⇌ 2-Deoxy-D-ribose 1-phosphate + Hypoxanthine  (cytosol)
   Genes: deoD [WP_048898035_1]

20. Deoxyuridine phosphorylase, EC 2.4.2.4
   Deoxyuridine + Phosphate ⇌ 2-Deoxy-D-ribose 1-phosphate + Uracil  (cytosol)
   Genes: deoD [WP_048898035_1]

21. Purine-nucleoside phosphorylase (Deoxyadenosine), EC 2.4.2.1
   Deoxyadenosine + Phosphate ⇌ 2-Deoxy-D-ribose 1-phosphate + Adenine  (cytosol)
   Genes: deoD [WP_048898035_1]

22. Purine-nucleoside phosphorylase (Deoxyguanosine), EC 2.4.2.4
   Deoxyguanosine + Phosphate ⇌ 2-Deoxy-D-ribose 1-phosphate + Guanine  (cytosol)
   Genes: deoD [WP_048898035_1]

23. Guanine phosphoribosyltransferase, EC 2.4.2.8
   Guanine + 5-Phospho-alpha-D-ribose 1-diphosphate → GMP + Diphosphate  (cytosol)
   Genes: gpt [WP_048898164_1] or hpt [WP_048899262_1]

24. Guanylate kinase (GMP:ATP), EC 2.7.4.8
   ATP + GMP ⇌ ADP + GDP  (cytosol)
   Genes: gmk [WP_048898818_1]

25. 5'-nucleotidase (GMP), EC 3.1.3.5
   GMP + H2O → Guanosine + Phosphate  (cytosol)
   Genes: OCU77_RS07145 [WP_048897193_1] or surE [WP_048900599_1] or ushA [WP_048900994_1]

26. Guanosine kinase, EC 2.7.1.73
   ATP + Guanosine → ADP + GMP + H+  (cytosol)
   Genes: OCU77_RS05000 [WP_048898688_1]

27. Purine-nucleoside phosphorylase (Guanosine), EC 2.4.2.15
   Guanosine + Phosphate ⇌ Guanine + Alpha-D-Ribose 1-phosphate  (cytosol)
   Genes: deoD [WP_048898035_1]

28. Pyrimidine-nucleoside phosphorylase (uracil), EC 2.4.2.3
   Phosphate + Uridine ⇌ Alpha-D-Ribose 1-phosphate + Uracil  (cytosol)
   Genes: udp [WP_048897073_1]

29. Uracil phosphoribosyltransferase, EC 2.4.2.9
   5-Phospho-alpha-D-ribose 1-diphosphate + Uracil → Diphosphate + UMP  (cytosol)
   Genes: upp [WP_048900712_1]

30. 5'-nucleotidase (UMP), EC 3.1.3.5
   H2O + UMP → Phosphate + Uridine  (cytosol)
   Genes: OCU77_RS07145 [WP_048897193_1] or yigB [WP_048899999_1] or surE [WP_048900599_1] or ushA [WP_048900994_1]

31. Uridine kinase (GTP:Uridine), EC 2.7.1.48
   GTP + Uridine → GDP + H+ + UMP  (cytosol)
   Genes: udk [WP_048896989_1]

32. UMP kinase, EC 2.7.4.4
   ATP + UMP ⇌ ADP + UDP  (cytosol)
   Genes: cmk [WP_048897050_1] or pyrH [WP_048899938_1]

33. Adenine phosphoribosyltransferase, EC 2.4.2.8
   Adenine + 5-Phospho-alpha-D-ribose 1-diphosphate → AMP + Diphosphate  (cytosol)
   Genes: apt [WP_048898679_1]

34. Xanthine phosphoribosyltransferase, EC 2.4.2.8
   5-Phospho-alpha-D-ribose 1-diphosphate + Xanthine → Diphosphate + Xanthosine 5'-phosphate  (cytosol)
   Genes: gpt [WP_048898164_1]

35. 5'-nucleotidase (XMP), EC 3.1.3.5
   H2O + Xanthosine 5'-phosphate → Phosphate + Xanthosine  (cytosol)
   Genes: OCU77_RS07145 [WP_048897193_1] or surE [WP_048900599_1] or ushA [WP_048900994_1]

36. Cytosine deaminase, EC 3.5.4.1
   Cytosine + H+ + H2O → Ammonium + Uracil  (cytosol)
   Genes: OCU77_RS17935 [WP_048897712_1]

37. Cytidylate kinase (CMP), EC 2.7.4.25
   ATP + CMP ⇌ ADP + CDP  (cytosol)
   Genes: cmk [WP_048897050_1]

38. Nucleoside-diphosphate kinase (ATP:CDP), EC 2.7.4.6
   ATP + CDP ⇌ ADP + CTP  (cytosol)
   Genes: ndk [WP_048898106_1] or adk [WP_048898686_1]

39. Nucleoside-triphosphatase (CTP), EC 3.6.1.5
   CTP + H2O → CDP + H+ + Phosphate  (cytosol)
   Genes: rsgA [WP_048899886_1]

40. Ribonucleoside-diphosphate reductase (CDP), EC 1.17.4.1
   CDP + Reduced thioredoxin → DCDP + H2O + Oxidized thioredoxin  (cytosol)
   Genes: trxC [WP_048900186_1] or trxA [WP_048900490_1] or (nrdB [WP_048897040_1] and nrdA [WP_048897041_1]) or (nrdF [WP_048897844_1] and nrdE [WP_048897845_1]) or (nrdB [WP_048897040_1] and nrdA [WP_048897041_1] and trxC [WP_048900186_1]) or (nrdB [WP_048897040_1] and nrdA [WP_048897041_1] and trxA [WP_048900490_1])

41. Cytidylate kinase (dCMP), EC 2.7.4.25
   ATP + DCMP ⇌ ADP + DCDP  (cytosol)
   Genes: cmk [WP_048897050_1]

42. Nucleoside-diphosphate kinase (ATP:dCDP), EC 2.7.4.6
   ATP + DCDP ⇌ ADP + DCTP  (cytosol)
   Genes: ndk [WP_048898106_1] or adk [WP_048898686_1]

43. DCTP deaminase, EC 3.5.4.13
   DCTP + H+ + H2O → DUTP + Ammonium  (cytosol)
   Genes: OCU77_RS18505 [WP_048897804_1]

44. DUTP diphosphatase, EC 3.6.1.23
   DUTP + H2O → DUMP + H+ + Diphosphate  (cytosol)
   Genes: dut [WP_048898823_1]

45. 5'-nucleotidase (dUMP), EC 3.1.3.89
   DUMP + H2O → Deoxyuridine + Phosphate  (cytosol)
   Genes: OCU77_RS07145 [WP_048897193_1] or yfbR [WP_048899110_1] or yigB [WP_048899999_1] or surE [WP_048900599_1] or ushA [WP_048900994_1]

46. Deoxyuridine kinase (ATP:Deoxyuridine), EC 2.7.1.21
   ATP + Deoxyuridine → ADP + DUMP + H+  (cytosol)
   Genes: OCU77_RS05275 [WP_048898728_1]

47. Thymidylate synthase, EC 2.1.1.45
   DUMP + 5,10-Methylenetetrahydrofolate → 7,8-Dihydrofolate + DTMP  (cytosol)
   Genes: OCU77_RS14235 [WP_048897993_1] or OCU77_RS12160 [WP_048899137_1]

48. DTMP kinase, EC 2.7.4.9
   ATP + DTMP ⇌ ADP + DTDP  (cytosol)
   Genes: tmk [WP_048897009_1] or OCU77_RS07935 [WP_048901045_1]

49. Nucleoside-diphosphate kinase (ATP:dTDP), EC 2.7.4.6
   ATP + DTDP ⇌ ADP + DTTP  (cytosol)
   Genes: ndk [WP_048898106_1] or adk [WP_048898686_1]

50. Nucleoside triphosphate pyrophosphorylase (dttp), EC 3.6.1.19
   DTTP + H2O → DTMP + H+ + Diphosphate  (cytosol)
   Genes: mazG [WP_048900592_1]

51. 5'-nucleotidase (dTMP), EC 3.1.3.89
   DTMP + H2O → Phosphate + Thymidine  (cytosol)
   Genes: OCU77_RS07145 [WP_048897193_1] or yfbR [WP_048899110_1] or yigB [WP_048899999_1] or surE [WP_048900599_1] or ushA [WP_048900994_1]

52. Thymidine kinase (ATP:thymidine), EC 2.7.1.21
   ATP + Thymidine → ADP + DTMP + H+  (cytosol)
   Genes: OCU77_RS05275 [WP_048898728_1]

53. Uridylate kinase (dUMP), EC 2.7.4.9
   ATP + DUMP ⇌ ADP + DUDP  (cytosol)
   Genes: pyrH [WP_048899938_1]

54. Nucleoside-diphosphate kinase (ATP:dUDP), EC 2.7.4.6
   ATP + DUDP ⇌ ADP + DUTP  (cytosol)
   Genes: ndk [WP_048898106_1] or adk [WP_048898686_1]

55. Nucleoside triphosphate pyrophosphorylase (dctp), EC 3.6.1.65
   DCTP + H2O → DCMP + H+ + Diphosphate  (cytosol)
   Genes: OCU77_RS12240 [WP_048899126_1] or mazG [WP_048900592_1]

56. 5'-nucleotidase (dCMP), EC 3.1.3.89
   DCMP + H2O → Deoxycytidine + Phosphate  (cytosol)
   Genes: OCU77_RS07145 [WP_048897193_1] or yfbR [WP_048899110_1] or surE [WP_048900599_1] or ushA [WP_048900994_1]

57. Deoxycytidine deaminase, EC 3.5.4.5
   Deoxycytidine + H+ + H2O → Deoxyuridine + Ammonium  (cytosol)
   Genes: cdd [WP_048898339_1]

58. Ribonucleoside-diphosphate reductase (CDP) (glutaredoxin)
   CDP + Glutaredoxin (reduced) → DCDP + Glutaredoxin (oxidized) + H2O  (cytosol)
   Genes: (nrdF [WP_048897844_1] and nrdE [WP_048897845_1] and grxB [WP_048898202_1]) or (nrdF [WP_048897844_1] and nrdE [WP_048897845_1] and OCU77_RS01115 [WP_048898880_1]) or (nrdF [WP_048897844_1] and nrdE [WP_048897845_1] and OCU77_RS12055 [WP_048899154_1]) or (nrdF [WP_048897844_1] and nrdE [WP_048897845_1] and OCU77_RS11665 [WP_048900199_1]) or (nrdF [WP_048897844_1] and nrdE [WP_048897845_1] and OCU77_RS11490 [WP_048900781_1])

59. Nucleoside triphosphate pyrophosphorylase (ctp), EC 3.6.1.8
   CTP + H2O → CMP + H+ + Diphosphate  (cytosol)
   Genes: OCU77_RS12240 [WP_048899126_1] or mazG [WP_048900592_1]

60. Ribonucleoside triphosphate reductase  CTP, EC 1.17.4.2
   CTP + Reduced thioredoxin → DCTP + H2O + Oxidized thioredoxin  (cytosol)
   Genes: nrdD [WP_048900148_1]

61. Ribonucleoside-triphosphate reductase (CTP) (flavodoxin)
   CTP + Flavodoxin (reduced) - obsolete → DCTP + H2O + Flavodoxin (oxidized) - obsolete  (cytosol)
   Genes: (fldA [WP_048898697_1] and nrdD [WP_048900148_1]) or (fldA [WP_048898697_1] and OCU77_RS00965 [WP_048898855_1] and nrdG [WP_048900147_1] and nrdD [WP_048900148_1])

62. Ribonucleoside-triphosphate reductase (CTP) (flavodoxin)
   CTP + 2 Flavodoxin reduced + 2 H+ → DCTP + 2 Flavodoxin semi oxidized + H2O  (cytosol)
   Genes: (fldA [WP_048898697_1] and nrdD [WP_048900148_1]) or (fldA [WP_048898697_1] and OCU77_RS00965 [WP_048898855_1] and nrdG [WP_048900147_1] and nrdD [WP_048900148_1])

63. Diguanylate cyclase
   2 GTP → 2 Diphosphate + Cyclic diguanosine monophosphate  (cytosol)
   Genes: OCU77_RS06085 [WP_048897034_1] or OCU77_RS07280 [WP_048897206_1] or WP_048897239.1 or WP_048897244.1 or OCU77_RS21805 [WP_048897537_1] or OCU77_RS19200 [WP_048897909_1] or OCU77_RS17815 [WP_048897945_1] or OCU77_RS14035 [WP_048898023_1] or OCU77_RS10225 [WP_048898505_1] or OCU77_RS19745 [WP_048899022_1] or OCU77_RS24620 [WP_048899374_1] or WP_048899530.1 or OCU77_RS04480 [WP_048899766_1] or OCU77_RS24855 [WP_048900161_1] or OCU77_RS17615 [WP_048900300_1] or WP_048900344.1 or WP_084711667.1

64. GTP amine hydrolysis (spontaneous)
   GTP + H+ + H2O → Ammonium + XTP  (cytosol)
   Genes: none (spontaneous)

65. Nucleoside triphosphate pyrophosphorylase (xtp), EC 3.6.1.66
   H2O + XTP → H+ + Diphosphate + Xanthosine 5'-phosphate  (cytosol)
   Genes: OCU77_RS02435 [WP_048901008_1]

66. Linear diguanylate phosphodiesterase
   H2O + 5-Phosphoguanylyl(3->5)guanosine → 2 GMP + H+  (cytosol)

67. Nucleoside-diphosphate kinase (ATP:GDP), EC 2.7.4.6
   ATP + GDP ⇌ ADP + GTP  (cytosol)
   Genes: ndk [WP_048898106_1] or adk [WP_048898686_1]

68. Nucleoside-diphosphate kinase (ATP:UDP), EC 2.7.4.6
   ATP + UDP ⇌ ADP + UTP  (cytosol)
   Genes: ndk [WP_048898106_1] or adk [WP_048898686_1]

69. Nucleoside triphosphate pyrophosphorylase (utp), EC 3.6.1.8
   H2O + UTP → H+ + Diphosphate + UMP  (cytosol)
   Genes: mazG [WP_048900592_1]

70. Ribonucleoside triphosphate reductase  UTP, EC 1.17.4.2
   Reduced thioredoxin + UTP → DUTP + H2O + Oxidized thioredoxin  (cytosol)
   Genes: nrdD [WP_048900148_1]

71. Ribonucleoside-triphosphate reductase (UTP) (flavodoxin)
   UTP + Flavodoxin (reduced) - obsolete → DUTP + H2O + Flavodoxin (oxidized) - obsolete  (cytosol)
   Genes: (fldA [WP_048898697_1] and nrdD [WP_048900148_1]) or (fldA [WP_048898697_1] and OCU77_RS00965 [WP_048898855_1] and nrdG [WP_048900147_1] and nrdD [WP_048900148_1])

72. Ribonucleoside-triphosphate reductase (UTP) (flavodoxin)
   2 Flavodoxin reduced + 2 H+ + UTP → DUTP + 2 Flavodoxin semi oxidized + H2O  (cytosol)
   Genes: (fldA [WP_048898697_1] and nrdD [WP_048900148_1]) or (fldA [WP_048898697_1] and OCU77_RS00965 [WP_048898855_1] and nrdG [WP_048900147_1] and nrdD [WP_048900148_1])

73. Nicotinate-nucleotide adenylyltransferase, EC 2.7.7.18
   ATP + H+ + Nicotinate D-ribonucleotide ⇌ Deamino-NAD+ + Diphosphate  (cytosol)
   Genes: OCU77_RS19140 [WP_048897900_1]

74. 5'-nucleotidase (XMP), EC 3.1.3.5
   H2O + Xanthosine 5'-phosphate → Phosphate + Xanthosine  (periplasm)
   Genes: aphA [WP_048899250_1] or ushA [WP_048900994_1]

75. 5'-nucleotidase (IMP), EC 3.1.3.5
   H2O + IMP → Inosine + Phosphate  (periplasm)
   Genes: aphA [WP_048899250_1] or ushA [WP_048900994_1]

76. 5'-nucleotidase (dIMP) (periplasm)
   DIMP + H2O → Deoxyinosine + Phosphate  (periplasm)
   Genes: aphA [WP_048899250_1] or ushA [WP_048900994_1]

77. 5'-nucleotidase (dUMP), EC 3.1.3.89
   DUMP + H2O → Deoxyuridine + Phosphate  (periplasm)
   Genes: aphA [WP_048899250_1] or ushA [WP_048900994_1]

78. 5'-nucleotidase (UMP), EC 3.1.3.5
   H2O + UMP → Phosphate + Uridine  (periplasm)
   Genes: aphA [WP_048899250_1] or ushA [WP_048900994_1]

79. 5'-nucleotidase (dCMP), EC 3.1.3.89
   DCMP + H2O → Deoxycytidine + Phosphate  (periplasm)
   Genes: aphA [WP_048899250_1] or ushA [WP_048900994_1]

80. 5'-nucleotidase (CMP), EC 3.1.3.91
   CMP + H2O → Cytidine + Phosphate  (cytosol)
   Genes: OCU77_RS07145 [WP_048897193_1] or surE [WP_048900599_1] or ushA [WP_048900994_1]

81. Cytidine deaminase, EC 3.5.4.5
   Cytidine + H+ + H2O → Ammonium + Uridine  (cytosol)
   Genes: cdd [WP_048898339_1]

82. Cytidine kinase (GTP), EC 2.7.1.48
   Cytidine + GTP → CMP + GDP + H+  (cytosol)
   Genes: udk [WP_048896989_1]

83. 5'-nucleotidase (CMP), EC 3.1.3.91
   CMP + H2O → Cytidine + Phosphate  (periplasm)
   Genes: aphA [WP_048899250_1] or ushA [WP_048900994_1]

84. 5'-nucleotidase (dTMP), EC 3.1.3.89
   DTMP + H2O → Phosphate + Thymidine  (periplasm)
   Genes: aphA [WP_048899250_1] or ushA [WP_048900994_1]

85. 5'-nucleotidase (dAMP), EC 3.1.3.89
   DAMP + H2O → Deoxyadenosine + Phosphate  (periplasm)
   Genes: aphA [WP_048899250_1] or ushA [WP_048900994_1]

86. 5'-nucleotidase (AMP), EC 3.1.3.5
   AMP + H2O → Adenosine + Phosphate  (cytosol)
   Genes: OCU77_RS07145 [WP_048897193_1] or surE [WP_048900599_1] or ushA [WP_048900994_1]

87. Adenosine deaminase, EC 3.5.4.4
   Adenosine + H+ + H2O → Inosine + Ammonium  (cytosol)
   Genes: OCU77_RS21375 [WP_048897604_1] or ssnA [WP_048897761_1] or add [WP_048900016_1]

88. Adenosine kinase, EC 2.7.1.74
   Adenosine + ATP → ADP + AMP + H+  (cytosol)
   Genes: adk [WP_048898686_1]

89. 5'-nucleotidase (AMP), EC 3.1.3.5
   AMP + H2O → Adenosine + Phosphate  (periplasm)
   Genes: aphA [WP_048899250_1] or ushA [WP_048900994_1]

90. 5'-nucleotidase (dGMP), EC 3.1.3.89
   DGMP + H2O → Deoxyguanosine + Phosphate  (periplasm)
   Genes: aphA [WP_048899250_1] or ushA [WP_048900994_1]

91. 5'-nucleotidase (GMP), EC 3.1.3.5
   GMP + H2O → Guanosine + Phosphate  (periplasm)
   Genes: aphA [WP_048899250_1] or ushA [WP_048900994_1]

92. Nucleoside-triphosphatase (GTP), EC 3.6.5.6
   GTP + H2O → GDP + H+ + Phosphate  (cytosol)
   Genes: rsgA [WP_048899886_1]

93. Nucleoside triphosphate pyrophosphorylase (gtp), EC 3.6.1.8
   GTP + H2O → GMP + H+ + Diphosphate  (cytosol)
   Genes: mutT [WP_048899242_1] or mazG [WP_048900592_1]

94. Nucleoside triphosphate pyrophosphorylase (atp), EC 3.6.1.8
   ATP + H2O → AMP + H+ + Diphosphate  (cytosol)
   Genes: mazG [WP_048900592_1]

95. Nucleoside triphosphate tripolyhydrolase
   GTP + H2O → Guanosine + Inorganic triphosphate  (cytosol)
   Genes: OCU77_RS12340 [WP_048899109_1]

96. Ribonucleoside-diphosphate reductase (ADP), EC 1.17.4.1
   ADP + Reduced thioredoxin → DADP + H2O + Oxidized thioredoxin  (cytosol)
   Genes: trxC [WP_048900186_1] or trxA [WP_048900490_1] or (nrdB [WP_048897040_1] and nrdA [WP_048897041_1]) or (nrdB [WP_048897040_1] and nrdA [WP_048897041_1] and trxC [WP_048900186_1]) or (nrdB [WP_048897040_1] and nrdA [WP_048897041_1] and trxA [WP_048900490_1])

97. Deoxyadenylate kinase, EC 2.7.4.3
   ATP + DAMP ⇌ ADP + DADP  (cytosol)
   Genes: adk [WP_048898686_1] or WP_084711800.1

98. Nucleoside-diphosphate kinase (ATP:dADP), EC 2.7.4.6
   ATP + DADP ⇌ ADP + DATP  (cytosol)
   Genes: ndk [WP_048898106_1] or adk [WP_048898686_1]

99. DATP amine hydrolysis (spontaneous)
   DATP + H+ + H2O → DITP + Ammonium  (cytosol)
   Genes: none (spontaneous)

100. Nucleoside triphosphate pyrophosphorylase (ditp), EC 3.6.1.66
   DITP + H2O → DIMP + H+ + Diphosphate  (cytosol)
   Genes: OCU77_RS02435 [WP_048901008_1]

101. 5'-nucleotidase (dIMP)
   DIMP + H2O → Deoxyinosine + Phosphate  (cytosol)
   Genes: yfbR [WP_048899110_1] or surE [WP_048900599_1]

102. Nucleoside triphosphate pyrophosphorylase (datp), EC 3.6.1.19
   DATP + H2O → DAMP + H+ + Diphosphate  (cytosol)
   Genes: OCU77_RS08510 [WP_048898289_1] or mazG [WP_048900592_1]

103. 5'-nucleotidase (dAMP), EC 3.1.3.89
   DAMP + H2O → Deoxyadenosine + Phosphate  (cytosol)
   Genes: OCU77_RS07145 [WP_048897193_1] or yfbR [WP_048899110_1] or surE [WP_048900599_1] or ushA [WP_048900994_1]

104. Deoxyadenosine deaminase, EC 3.5.4.4
   Deoxyadenosine + H+ + H2O → Deoxyinosine + Ammonium  (cytosol)
   Genes: OCU77_RS21375 [WP_048897604_1] or add [WP_048900016_1]

105. Ribonucleoside-diphosphate reductase (ADP) (glutaredoxin)
   ADP + Glutaredoxin (reduced) → DADP + Glutaredoxin (oxidized) + H2O  (cytosol)
   Genes: (nrdF [WP_048897844_1] and nrdE [WP_048897845_1] and grxB [WP_048898202_1]) or (nrdF [WP_048897844_1] and nrdE [WP_048897845_1] and OCU77_RS01115 [WP_048898880_1]) or (nrdF [WP_048897844_1] and nrdE [WP_048897845_1] and OCU77_RS12055 [WP_048899154_1]) or (nrdF [WP_048897844_1] and nrdE [WP_048897845_1] and OCU77_RS11665 [WP_048900199_1]) or (nrdF [WP_048897844_1] and nrdE [WP_048897845_1] and OCU77_RS11490 [WP_048900781_1])

106. Ribonucleoside-diphosphate reductase (GDP), EC 1.17.4.1
   GDP + Reduced thioredoxin → DGDP + H2O + Oxidized thioredoxin  (cytosol)
   Genes: trxC [WP_048900186_1] or trxA [WP_048900490_1] or (nrdB [WP_048897040_1] and nrdA [WP_048897041_1]) or (nrdF [WP_048897844_1] and nrdE [WP_048897845_1]) or (nrdB [WP_048897040_1] and nrdA [WP_048897041_1] and trxC [WP_048900186_1]) or (nrdB [WP_048897040_1] and nrdA [WP_048897041_1] and trxA [WP_048900490_1])

107. Deoxyguanylate kinase (dGMP:ATP), EC 2.7.4.8
   ATP + DGMP ⇌ ADP + DGDP  (cytosol)
   Genes: gmk [WP_048898818_1]

108. Nucleoside-diphosphate kinase (ATP:dGDP), EC 2.7.4.6
   ATP + DGDP ⇌ ADP + DGTP  (cytosol)
   Genes: ndk [WP_048898106_1] or adk [WP_048898686_1]

109. Nucleoside triphosphate pyrophosphorylase (dgtp), EC 3.6.1.19
   DGTP + H2O → DGMP + H+ + Diphosphate  (cytosol)
   Genes: mutT [WP_048899242_1] or mazG [WP_048900592_1]

110. 5'-nucleotidase (dGMP), EC 3.1.3.89
   DGMP + H2O → Deoxyguanosine + Phosphate  (cytosol)
   Genes: OCU77_RS07145 [WP_048897193_1] or yfbR [WP_048899110_1] or surE [WP_048900599_1] or ushA [WP_048900994_1]

111. Nucleoside triphosphate tripolyhydrolase, EC 3.1.5.1
   DGTP + H2O → Deoxyguanosine + Inorganic triphosphate  (cytosol)
   Genes: OCU77_RS12340 [WP_048899109_1]

112. Ribonucleoside-diphosphate reductase (GDP) (glutaredoxin)
   GDP + Glutaredoxin (reduced) → DGDP + Glutaredoxin (oxidized) + H2O  (cytosol)
   Genes: (nrdF [WP_048897844_1] and nrdE [WP_048897845_1] and grxB [WP_048898202_1]) or (nrdF [WP_048897844_1] and nrdE [WP_048897845_1] and OCU77_RS01115 [WP_048898880_1]) or (nrdF [WP_048897844_1] and nrdE [WP_048897845_1] and OCU77_RS12055 [WP_048899154_1]) or (nrdF [WP_048897844_1] and nrdE [WP_048897845_1] and OCU77_RS11665 [WP_048900199_1]) or (nrdF [WP_048897844_1] and nrdE [WP_048897845_1] and OCU77_RS11490 [WP_048900781_1])

113. Ribonucleoside-diphosphate reductase (UDP), EC 1.17.4.1
   Reduced thioredoxin + UDP → DUDP + H2O + Oxidized thioredoxin  (cytosol)
   Genes: trxC [WP_048900186_1] or trxA [WP_048900490_1] or (nrdB [WP_048897040_1] and nrdA [WP_048897041_1]) or (nrdB [WP_048897040_1] and nrdA [WP_048897041_1] and trxC [WP_048900186_1]) or (nrdB [WP_048897040_1] and nrdA [WP_048897041_1] and trxA [WP_048900490_1])

114. Ribonucleoside-diphosphate reductase (UDP) (glutaredoxin)
   Glutaredoxin (reduced) + UDP → DUDP + Glutaredoxin (oxidized) + H2O  (cytosol)
   Genes: (nrdF [WP_048897844_1] and nrdE [WP_048897845_1] and grxB [WP_048898202_1]) or (nrdF [WP_048897844_1] and nrdE [WP_048897845_1] and OCU77_RS01115 [WP_048898880_1]) or (nrdF [WP_048897844_1] and nrdE [WP_048897845_1] and OCU77_RS12055 [WP_048899154_1]) or (nrdF [WP_048897844_1] and nrdE [WP_048897845_1] and OCU77_RS11665 [WP_048900199_1]) or (nrdF [WP_048897844_1] and nrdE [WP_048897845_1] and OCU77_RS11490 [WP_048900781_1])

115. Ribonucleoside triphosphate reductase  ATP, EC 1.17.4.2
   ATP + Reduced thioredoxin → DATP + H2O + Oxidized thioredoxin  (cytosol)
   Genes: nrdD [WP_048900148_1]

116. Ribonucleoside-triphosphate reductase (ATP) (flavodoxin)
   ATP + Flavodoxin (reduced) - obsolete → DATP + H2O + Flavodoxin (oxidized) - obsolete  (cytosol)
   Genes: (fldA [WP_048898697_1] and nrdD [WP_048900148_1]) or (fldA [WP_048898697_1] and OCU77_RS00965 [WP_048898855_1] and nrdG [WP_048900147_1] and nrdD [WP_048900148_1])

117. Ribonucleoside-triphosphate reductase (ATP) (flavodoxin)
   ATP + 2 Flavodoxin reduced + 2 H+ → DATP + 2 Flavodoxin semi oxidized + H2O  (cytosol)
   Genes: (fldA [WP_048898697_1] and nrdD [WP_048900148_1]) or (fldA [WP_048898697_1] and OCU77_RS00965 [WP_048898855_1] and nrdG [WP_048900147_1] and nrdD [WP_048900148_1])

118. Ribonucleoside triphosphate reductase  GTP, EC 1.17.4.2
   GTP + Reduced thioredoxin → DGTP + H2O + Oxidized thioredoxin  (cytosol)
   Genes: nrdD [WP_048900148_1]

119. Ribonucleoside-triphosphate reductase (GTP) (flavodoxin)
   GTP + Flavodoxin (reduced) - obsolete → DGTP + H2O + Flavodoxin (oxidized) - obsolete  (cytosol)
   Genes: (fldA [WP_048898697_1] and nrdD [WP_048900148_1]) or (fldA [WP_048898697_1] and OCU77_RS00965 [WP_048898855_1] and nrdG [WP_048900147_1] and nrdD [WP_048900148_1])

120. Ribonucleoside-triphosphate reductase (GTP) (flavodoxin)
   2 Flavodoxin reduced + GTP + 2 H+ → DGTP + 2 Flavodoxin semi oxidized + H2O  (cytosol)
   Genes: (fldA [WP_048898697_1] and nrdD [WP_048900148_1]) or (fldA [WP_048898697_1] and OCU77_RS00965 [WP_048898855_1] and nrdG [WP_048900147_1] and nrdD [WP_048900148_1])

Genes: OCU77_RS21375, ssnA, add, OCU77_RS11420, adk, cyaB, WP_048899993.1, apt, lysS, OCU77_RS17935, cdd, udk, cmk, WP_084711800.1, OCU77_RS18505, gmk, OCU77_RS06085, OCU77_RS07280, WP_048897239.1, WP_048897244.1, OCU77_RS21805, OCU77_RS19200, OCU77_RS17815, OCU77_RS14035, OCU77_RS10225, OCU77_RS19745, OCU77_RS24620, WP_048899530.1, OCU77_RS04480, OCU77_RS24855, OCU77_RS17615, WP_048900344.1, WP_084711667.1, tmk, OCU77_RS07935, OCU77_RS05275, deoD, dut, OCU77_RS05000, gpt, hpt, OCU77_RS18240, OCU77_RS18250, OCU77_RS18245, ndk, OCU77_RS19140, OCU77_RS07145, yfbR, yigB, surE, ushA, aphA, yjjX, rsgA, mutT, mazG, OCU77_RS02435, OCU77_RS12240, OCU77_RS08510, OCU77_RS12340, cpdA, WP_048900548.1, WP_084711772.1, udp, trxC, trxA, nrdB, nrdA, nrdF, nrdE, grxB, OCU77_RS01115, OCU77_RS12055, OCU77_RS11665, OCU77_RS11490, nrdD, fldA, OCU77_RS00965, nrdG, OCU77_RS14235, OCU77_RS12160, pyrH, upp